TCA cycle in Stutzerimonas stutzeri A1501

Genome GCF_000013785.1 (Gammaproteobacteria); 14 of 16 orthologous groups present.

- GltA, Citrate synthase (COG0372; EC 2.3.3.16): PST_RS09470 (WP_003302389.1, 423 aa), PST_RS10310 (WP_011913175.1, 375 aa)
- AcnA, Aconitase A (COG1048; EC 4.2.1.3): PST_RS09345 (WP_011912997.1, 891 aa), PST_RS10315 (WP_014596647.1, 867 aa)
- AcnB, Aconitase B (COG1049; EC 4.2.1.3): PST_RS10365 (WP_011913186.1, 869 aa)
- Icd, Isocitrate dehydrogenase (COG0538; EC 1.1.1.42): PST_RS11590 (WP_011913426.1, 418 aa)
- IcdM, Isocitrate dehydrogenase (COG2838; EC 1.1.1.42): PST_RS11595 (WP_011913427.1, 742 aa)
- LeuB, Isocitrate dehydrogenase (COG0473; EC 1.1.1.42): PST_RS08990 (WP_011912927.1, 360 aa)
- SucA, 2-oxoglutarate dehydrogenase complex, dehydrogenase (E1) component (COG0567; EC 1.2.4.2): PST_RS09495 (WP_011913020.1, 943 aa)
- SucD, Succinyl-CoA synthetase, alpha subunit (COG0074; EC 6.2.1.5): PST_RS09515 (WP_011913023.1, 294 aa)
- SucC, Succinyl-CoA synthetase, beta subunit (COG0045; EC 6.2.1.5): PST_RS09510 (WP_011913022.1, 388 aa)
- SdhA, Succinate dehydrogenase, flavoprotein subunit (COG1053; EC 1.3.5.1): PST_RS09485 (WP_011913019.1, 590 aa)
- SdhB/FrdB, Succinate dehydrogenase, Fe-S protein subunit (COG0479; EC 1.3.5.1): PST_RS09490 (WP_003294789.1, 234 aa)
- TtdA, Fumarate hydratase class I, N-terminal domain (COG1951; EC 4.2.1.2): PST_RS05840 (WP_011912330.1, 507 aa)
- FumA, Fumarate hydratase class I, C-terminal domain (COG1838; EC 4.2.1.2): PST_RS05840 (WP_011912330.1, 507 aa)
- FumC, Fumarase hydratase, class II (COG0114; EC 4.2.1.2): PST_RS08525 (WP_011912840.1, 464 aa)
Not found in this genome: Mdh (COG0039), AllD (COG2055)
